GDP-alpha-D-mannose biosynthesis in Betta splendens

Class: Nucleotide-sugar biosynthesis. Proteins placed by automatic annotation (unreviewed entries).

Sub-pathway: alpha-D-mannose 1-phosphate from D-fructose 6-phosphate
Step 1 of 2: mannose-6-phosphate isomerase (EC 5.3.1.8). Genes: mpi (A0A6P7MTN4)
  D-mannose 6-phosphate = D-fructose 6-phosphate [RHEA:12356]
Step 2 of 2: phosphomannomutase (EC 5.4.2.8). Genes: pmm2 (A0A6P7M158), LOC114860292 (A0A6P7N5N2)
  alpha-D-mannose 1-phosphate = D-mannose 6-phosphate [RHEA:11140]

Not placed at a step:
Other members. Genes: gmppb (A0A6P7MNF3)
